Pathway: ramipril pharmacokinetics pathway
Species: Pan paniscus
Database: Rat Genome Database Pathway Ontology annotations
Description: The pathway of processing - absorption, distribution, metabolism or elimination - of ramipril, an ACE inhibitor. Genetic variations can result in changes in the availability of the drug.
Identifier: PW:0001711
Parent terms: is a ACE inhibitor pharmacokinetics pathway; is a ramipril drug pathway
Evidence codes: ISO sequence orthology

Genes annotated directly (1):
- ACE (angiotensin I converting enzyme): ISO from SMPDB
